A KEGG organism pathway
Organism: Paraburkholderia phytofirmans PsJN (Prokaryotes > Bacteria > Betaproteobacteria > Paraburkholderia)
Genes are placed on KEGG's reference pathway by orthology. The organism may not use every step.
Only part of this genome's gene assignments is listed here.

## Genes
Bphyt_3792: flagellar hook capping protein [K02389]
Bphyt_3789: flagellar basal-body rod protein FlgG [K02392]
Bphyt_3581: flagellar L-ring protein [K02393]
Bphyt_3787: flagellar P-ring protein [K02394]
Bphyt_3797: FlgN family protein [K02399]
Bphyt_3803: flagellar biosynthesis protein FlhA [K02400]
Bphyt_3804: flagellar biosynthetic protein FlhB [K02401]
Bphyt_3819: flagellar transcriptional activator FlhC [K02402]
Bphyt_4543: flagellar transcriptional activator FlhC [K02402]
Bphyt_3820: flagellar transcriptional activator [K02403]
Bphyt_4544: flagellar transcriptional activator [K02403]
Bphyt_3800: RNA polymerase, sigma 28 subunit, FliA/WhiG [K02405]
Bphyt_3832: flagellin domain protein [K02406]
Bphyt_3833: flagellar hook-associated 2 domain protein [K02407]
Bphyt_3769: flagellar hook-basal body complex subunit FliE [K02408]
Bphyt_3770: flagellar M-ring protein FliF [K02409]
Bphyt_3772: flagellar assembly protein FliH [K02411]
Bphyt_3773: flagellar protein export ATPase FliI [K02412; EC 7.4.2.8]
Bphyt_3774: flagellar export protein FliJ [K02413]
Bphyt_3778: flagellar motor switch protein FliN [K02417]
Bphyt_3779: flagellar biosynthesis protein FliO [K02418]
Bphyt_3780: flagellar biosynthetic protein FliP [K02419]
Bphyt_3781: flagellar biosynthetic protein FliQ [K02420]
Bphyt_3782: flagellar biosynthetic protein FliR [K02421]
Bphyt_3767: putative flagellar protein FliT [K02423]
Bphyt_1729: extracellular solute-binding protein family 3 [K02424]
Bphyt_2686: extracellular solute-binding protein family 3 [K02424]
Bphyt_4599: MotA/TolQ/ExbB proton channel [K02556]
Bphyt_4600: OmpA/MotB domain protein [K02557]

Name of this pathway: Flagellar assembly - Paraburkholderia phytofirmans PsJN
KEGG pathway bpy02040
Class: Cellular Processes > Cell motility
